MapMan bin: Cell cycle organisation > mitosis and meiosis > sister chromatid separation > spindle assembly checkpoint machinery > checkpoint protein (MAD1)
Species: Punica granatum
Database: MapMan bin assignment (PLAZA 5.0)
Identifier: 13.3.4.5.3
Parent bin: Cell cycle organisation > mitosis and meiosis > sister chromatid separation > spindle assembly checkpoint machinery

Genes assigned to this bin (1):
- PGR142G3497
